Pathway: C5-Branched dibasic acid metabolism - Hydrogenimonas sp. MAG
KEGG pathway hyo00660
Organism: Hydrogenimonas sp. MAG (Prokaryotes > Bacteria > Campylobacterota > Hydrogenimonas)
The steps and any description are KEGG's general ones. This genome's genes are matched to them by orthology.
Class: Metabolism > Carbohydrate metabolism

Isoleucine biosynthesis, pyruvate => 2-oxobutanoate (module M00535, partly present):
1. Pyruvate => (R)-2-Methylmalate. Reaction R07399. No gene is listed for this step.
2. (R)-2-Methylmalate <=> 2-Methylmaleate. (R)-2-Methylmalate <=> 2-Methylmaleate + H2O (R03896, EC 4.2.1.35). Catalysed by 3-isopropylmalate/(R)-2-methylmalate dehydratase large subunit: NNO_0106; 3-isopropylmalate/(R)-2-methylmalate dehydratase small subunit: NNO_1280.
3. 2-Methylmaleate <=> D-erythro-3-Methylmalate. 2-Methylmaleate + H2O <=> D-erythro-3-Methylmalate (R03898, EC 4.2.1.35). Catalysed by 3-isopropylmalate/(R)-2-methylmalate dehydratase large subunit: NNO_0106; 3-isopropylmalate/(R)-2-methylmalate dehydratase small subunit: NNO_1280.
4. D-erythro-3-Methylmalate <=> 2-Oxobutanoate. 2-Oxobutanoate + CO2 + NADH + H+ <=> D-erythro-3-Methylmalate + NAD+ (R00994, EC 1.1.1.85). Catalysed by 3-isopropylmalate dehydrogenase: NNO_1279.

Further reactions:
* Pyruvate => (S)-2-Acetolactate. (S)-2-Acetolactate + CO2 <=> 2 Pyruvate (R00226, EC 2.2.1.6). Catalysed by acetolactate synthase I/II/III large subunit: NNO_0807; acetolactate synthase I/III small subunit: NNO_0808.
* Itaconate <=> Itaconyl-CoA. ATP + Itaconate + CoA <=> ADP + Orthophosphate + Itaconyl-CoA (R02404, EC 6.2.1.5). Catalysed by succinyl-CoA synthetase alpha subunit: NNO_0848; succinyl-CoA synthetase beta subunit: NNO_0847.
